A KEGG organism pathway
Organism: Nocardia tengchongensis (Prokaryotes > Bacteria > Actinomycetota > Nocardia)
Derived from the reference map by orthology, which does not show that the pathway is active here.

## Reactions
* L-Selenocysteine => L-Alanine + Hydrogen selenide. L-Selenocysteine + Reduced acceptor <=> Hydrogen selenide + L-Alanine + Acceptor (R03599, EC 4.4.1.16). Catalysed by cysteine desulfurase / selenocysteine lyase: KHQ06_24895.
* Selenate => Adenylyl selenate. ATP + Selenate <=> Diphosphate + Adenylyl selenate (R04929, EC 2.7.7.4). Catalysed by sulfate adenylyltransferase subunit 1: KHQ06_15280; sulfate adenylyltransferase subunit 2: KHQ06_15285, cysD (KHQ06_17125).
* L-Selenocysteine => L-Selenocystathionine. O-Phosphorylhomoserine + L-Selenocysteine <=> L-Selenocystathionine + Orthophosphate (R04944, EC 2.5.1.48). Catalysed by cystathionine gamma-synthase: KHQ06_11560.
* Selenohomocysteine => L-Selenomethionine. Selenohomocysteine + 5-Methyltetrahydropteroyltri-L-glutamate <=> L-Selenomethionine + Tetrahydropteroyltri-L-glutamate (R09365, EC 2.1.1.13, 2.1.1.14). Catalysed by 5-methyltetrahydrofolate--homocysteine methyltransferase: metH (KHQ06_22070); 5-methyltetrahydropteroyltriglutamate--homocysteine methyltransferase: metE (KHQ06_08805), metE (KHQ06_36305).
* L-Selenomethionine => Selenomethionyl-tRNA(Met). ATP + L-Selenomethionine + tRNA(Met) <=> AMP + Diphosphate + Selenomethionyl-tRNA(Met) (R04773, EC 6.1.1.10). Catalysed by methionyl-tRNA synthetase: KHQ06_10880.
* L-Selenocysteine => L-Selenocystathionine. O-Succinyl-L-homoserine + L-Selenocysteine <=> L-Selenocystathionine + Succinate (R04946, EC 2.5.1.48). Catalysed by cystathionine gamma-synthase: KHQ06_11560.
* Selenite => Hydrogen selenide. Hydrogen selenide + 3 NADP+ + 3 H2O <=> Selenite + 3 NADPH + 5 H+ (R03596, EC 1.8.1.9). Catalysed by thioredoxin reductase (NADPH): KHQ06_03930, trxB (KHQ06_05895).
* Methylselenic acid => Methaneselenol. 2 NADPH + 2 H+ + Methylselenic acid <=> 2 NADP+ + 2 H2O + Methaneselenol (R09372, EC 1.8.1.9). Catalysed by thioredoxin reductase (NADPH): KHQ06_03930, trxB.

Name of this pathway: Selenocompound metabolism - Nocardia tengchongensis
KEGG pathway ntc00450
Class: Metabolism > Metabolism of other amino acids
